L-tyrosine biosynthesis in Paenibacillus phyllosphaerae

Class: Amino-acid biosynthesis. Proteins placed by automatic annotation (unreviewed entries).

Sub-pathway: (4-hydroxyphenyl)pyruvate from prephenate (NAD(+) route)
Step 1 of 1: prephenate dehydrogenase (EC 1.3.1.12). Genes: FHS18_001349 (A0A7W5AV93)
  prephenate + NAD(+) = 3-(4-hydroxyphenyl)pyruvate + CO2 + NADH [RHEA:13869]
